Organism: Lachancea nothofagi CBS 11611. Proteins placed by automatic annotation (unreviewed entries).

Sub-pathway: (S)-tetrahydrodipicolinate from L-aspartate
Step 2 of 4: aspartate-semialdehyde dehydrogenase (EC 1.2.1.11). Genes: LANO_0H05094G (A0A1G4KLH3)
  L-aspartate 4-semialdehyde + phosphate + NADP(+) = 4-phospho-L-aspartate + NADPH + H(+) [RHEA:24284]

Pathway: L-lysine biosynthesis via DAP pathway (amino-acid biosynthesis) in Lachancea nothofagi CBS 11611.
